cardiolipin biosynthesis I

Organism: Solanum lycopersicum
Source: LycoCyc Gramene table (computationally predicted pathway/genome database)

Reactions in order:
1. a CDP-diacylglycerol + sn-glycerol 3-phosphate => CMP + a phosphatidylglycerophosphate + H+ (EC 2.7.8.5; PHOSPHAGLYPSYN-RXN)
   enzyme: CDP-diacylglycerol glycerol-3-phosphate 3-phosphatidyltransferase, encoded by SGN-U566759, SGN-U566757
2. a phosphatidylglycerophosphate + H2O => a phosphatidylglycerol + phosphate (EC 3.1.3.27; PGPPHOSPHA-RXN)
   no enzyme is linked to this step in the database
3. 2 phosphatidylglycerol => a cardiolipin + glycerol (EC 2.7.8.41; CARDIOLIPSYN-RXN)
   enzyme: cardiolipin synthase, encoded by SGN-U569315, SGN-U569314

Genes (4): SGN-U566759, SGN-U566757, SGN-U569315, SGN-U569314

Identifier: PWY-5668
Pathway class: Cardiolipin Biosynthesis
Linked pathways: glycerone phosphate -> glycolysis I; a CDP-diacylglycerol -> CDP-diacylglycerol biosynthesis I
Evidence in the reference record: experimental

Summary (from the reference record of this pathway):
a cardiolipin is an anionic membrane phospholipid. Along with phosphatidylglycerol, the anionic lipids are important for the biogenesis and function of membranes. Cardiolipin is present in the plasma membrane of bacteria and in the mitochondrial membrane in eukaryotes.

A main difference exists between bacterial and eukaryotic cardiolipin biosynthesis; In bacteria cardiolipin is formed by the condensation of two molecules of an L-1-phosphatidyl-glycerol, while in eukaryotes it is formed from one molecule of a CDP-diacylglycerol and one molecule of an L-1-phosphatidyl-glycerol.
